Organism: Oryza alta
Source: MapMan bin assignment (PLAZA 5.0)

Genes assigned to this bin (4):
GWHGAZTO005626, GWHGAZTO005627, GWHGAZTO057953, GWHGAZTO057954

MapMan bin: Vesicle trafficking > endocytic trafficking > ESCRT-mediated sorting > ESCRT-II complex > component VPS36
Identifier: 22.4.1.2.3
Parent bin: Vesicle trafficking > endocytic trafficking > ESCRT-mediated sorting > ESCRT-II complex
